beta-Alanine metabolism - Acetobacterium woodii
KEGG pathway awo00410
Organism: Acetobacterium woodii (Prokaryotes > Bacteria > Clostridia > Acetobacterium)
Projected from a reference pathway through KEGG orthologs, so not all of it need apply to this organism.
Class: Metabolism > Metabolism of other amino acids

## Reactions
beta-Alanine <=> 3-Oxopropanoate. beta-Alanine + 2-Oxoglutarate <=> 3-Oxopropanoate + L-Glutamate (R00908, EC 2.6.1.19). Catalysed by 4-aminobutyrate aminotransferase / (S)-3-amino-2-methylpropionate transaminase / 5-aminovalerate transaminase: gabT2 (Awo_c17310).
L-Aspartate => beta-Alanine. L-Aspartate <=> beta-Alanine + CO2 (R00489, EC 4.1.1.15). Catalysed by glutamate decarboxylase: gad (Awo_c03370).
5,6-Dihydrouracil <=> 3-Ureidopropionate. 5,6-Dihydrouracil + H2O <=> 3-Ureidopropionate (R02269, EC 3.5.2.2). Catalysed by dihydropyrimidinase: Awo_c12240.
3-Aminopropanal => beta-Alanine. 3-Aminopropanal + NAD+ + H2O <=> beta-Alanine + NADH + H+ (R00904, EC 1.2.1.3). Catalysed by aldehyde dehydrogenase (NAD+): aldH (Awo_c33720).
4-Aminobutyraldehyde => 4-Aminobutanoate. 4-Aminobutyraldehyde + NAD+ + H2O <=> 4-Aminobutanoate + NADH + H+ (R02549, EC 1.2.1.3). Catalysed by aldehyde dehydrogenase (NAD+): aldH.
